Organism: Arabidopsis thaliana
Source: MapMan bin assignment (MapMan store resource 532)

Genes assigned to this bin (2):
- ARF19 (auxin response factor 19)
- NPH4 (Transcriptional factor B3 family protein / auxin-responsive factor AUX/IAA-like protein)

MapMan bin: Phytohormone action > auxin > perception and signal transduction > signal mediator (ARF7/ARF19)
Identifier: 11.2.2.4
Parent bin: Phytohormone action > auxin > perception and signal transduction
